16bestgem Ectocarpus fasciculatus MALE: NADH repair
Organism: Ectocarpus fasciculatus
4 reactions and 5 genes.

- NADH + H2O -> (S)-NADHX in the cytosol. RXN-12753, no gene assigned.
- ATP + (S)-NADHX -> H+ + phosphate + NADH + ADP in the cytosol. (6S)-beta-6-Hydroxy-1,4,5,6-tetrahydronicotinamide-adenine-, encoded by E_fasciculatus_M_contig14_3272_1.
- NADH + H2O -> (R)-NADHX in the cytosol. RXN-12754, no gene assigned.
- (R)-NADHX -> (S)-NADHX in the cytosol. (6R)-6beta-hydroxy-1,4,5,6-tetrahydronicotinamide-adenine-dinucleotide 6-epimerase, encoded by (E_fasciculatus_M_contig93_18792_1) or (E_fasciculatus_M_contig36_11518_1) or (E_fasciculatus_M_contig19_5810_1 and E_fasciculatus_M_contig53_14463_1) or (E_fasciculatus_M_contig19_5810_1).